Organism: Ananas comosus
Source: MapMan bin assignment (PLAZA 5.0)

Genes assigned to this bin (2):
- Aco018816
- Aco002396

MapMan bin: DNA damage response > homologous recombination repair (HR) > repair factor (MDC1)
Identifier: 14.3.5
Parent bin: DNA damage response > homologous recombination repair (HR)
